Organism: Flammeovirga agarivorans. Proteins placed by automatic annotation (unreviewed entries).

Sub-pathway: 2-hydroxy-3-oxobutyl phosphate from D-ribulose 5-phosphate
Step 1 of 1: 3,4-dihydroxy-2-butanone-4-phosphate synthase (EC 4.1.99.12); GTP cyclohydrolase II (EC 3.5.4.25). Genes: ribBA (HGP29_14380, A0A7X8XWM1)
  D-ribulose 5-phosphate = (2S)-2-hydroxy-3-oxobutyl phosphate + formate + H(+) [RHEA:18457]
  GTP + 4 H2O = 2,5-diamino-6-hydroxy-4-(5-phosphoribosylamino)-pyrimidine + formate + 2 phosphate + 3 H(+) [RHEA:23704]

Sub-pathway: 5-amino-6-(D-ribitylamino)uracil from GTP
Step 2 of 4: diaminohydroxyphosphoribosylaminopyrimidine deaminase (EC 3.5.4.26); 5-amino-6-(5-phosphoribosylamino)uracil reductase (EC 1.1.1.193). Genes: ribD (HGP29_03665, A0A7X8SHD1)
  2,5-diamino-6-hydroxy-4-(5-phosphoribosylamino)-pyrimidine + H2O + H(+) = 5-amino-6-(5-phospho-D-ribosylamino)uracil + NH4(+) [RHEA:21868]
  5-amino-6-(5-phospho-D-ribitylamino)uracil + NADP(+) = 5-amino-6-(5-phospho-D-ribosylamino)uracil + NADPH + H(+) [RHEA:17845]

Sub-pathway: riboflavin from 2-hydroxy-3-oxobutyl phosphate and 5-amino-6-(D-ribitylamino)uracil
Step 1 of 2: 6,7-dimethyl-8-ribityllumazine synthase (EC 2.5.1.78). Genes: ribH (HGP29_14170, A0A7X8XWM5)
  (2S)-2-hydroxy-3-oxobutyl phosphate + 5-amino-6-(D-ribitylamino)uracil = 6,7-dimethyl-8-(1-D-ribityl)lumazine + phosphate + 2 H2O + H(+) [RHEA:26152]

Pathway: riboflavin biosynthesis (cofactor biosynthesis) in Flammeovirga agarivorans.
